Organism: Massilia polaris. Proteins placed by automatic annotation (unreviewed entries).

Sub-pathway: L-kynurenine from L-tryptophan
Step 1 of 2: tryptophan 2,3-dioxygenase (EC 1.13.11.11). Genes: kynA (HHL21_01095, A0A848HHN8)
  L-tryptophan + O2 = N-formyl-L-kynurenine [RHEA:24536]

Pathway: L-tryptophan degradation via kynurenine pathway (amino-acid degradation) in Massilia polaris.
